Pathway: Phosphatidylinositol signaling system - Camelus ferus (Wild Bactrian camel)
KEGG pathway cfr04070
Organism: Camelus ferus (Wild Bactrian camel) (Eukaryotes > Animals > Mammals > Artiodactyla)
The steps and any description are KEGG's general ones. This genome's genes are matched to them by orthology.
Class: Environmental Information Processing > Signal transduction

## Reactions
- 1D-myo-Inositol 3-phosphate => myo-Inositol. 1D-myo-Inositol 3-phosphate + H2O <=> myo-Inositol + Orthophosphate (R01187, EC 3.1.3.25). Catalysed by myo-inositol-1(or 4)-monophosphatase: IMPA1 (102505773), IMPA2 (102509187).
- myo-Inositol + CDP-diacylglycerol => 1-Phosphatidyl-D-myo-inositol. CDP-diacylglycerol + myo-Inositol <=> CMP + 1-Phosphatidyl-D-myo-inositol (R01802, EC 2.7.8.11). Catalysed by CDP-diacylglycerol--inositol 3-phosphatidyltransferase: CDIPT (102522807).
- 1-Phosphatidyl-D-myo-inositol => 1,2-Diacyl-sn-glycerol + Inositol 1-phosphate. 1-Phosphatidyl-D-myo-inositol + H2O <=> Inositol 1-phosphate + 1,2-Diacyl-sn-glycerol (R03332, EC 3.1.4.11). Catalysed by phosphatidylinositol phospholipase C, gamma-1: PLCG1 (102524452); phosphatidylinositol phospholipase C, delta: PLCD3 (102506571), PLCD1 (102507363), PLCD4 (102515536); phosphatidylinositol phospholipase C, beta: PLCB3 (102505338), PLCB2 (102509058), PLCB4 (102513431), PLCB1 (102513996); phosphatidylinositol phospholipase C, gamma-2: PLCG2 (102514470); phosphatidylinositol phospholipase C, epsilon: PLCE1 (102519191); phosphatidylinositol phospholipase C, zeta: PLCZ1 (102506863).
- Inositol 1-phosphate => myo-Inositol. Inositol 1-phosphate + H2O <=> myo-Inositol + Orthophosphate (R01185, EC 3.1.3.25). Catalysed by myo-inositol-1(or 4)-monophosphatase: IMPA1, IMPA2.
- 1,2-Diacyl-sn-glycerol => Phosphatidate. ATP + 1,2-Diacyl-sn-glycerol <=> ADP + Phosphatidate (R02240, EC 2.7.1.107). Catalysed by diacylglycerol kinase (ATP): DGKA (102503477), DGKZ (102505719), DGKD (102506691), DGKE (102507603), DGKH (102508008), DGKQ (102508977), DGKG (102509193), DGKI (102510784), DGKB (102516227), DGKK (102521472).
- Phosphatidate => CDP-diacylglycerol. CTP + Phosphatidate <=> Diphosphate + CDP-diacylglycerol (R01799, EC 2.7.7.41). Catalysed by phosphatidate cytidylyltransferase: CDS1 (102508644), CDS2 (102508706).
- 1-Phosphatidyl-D-myo-inositol => 1-Phosphatidyl-1D-myo-inositol 4-phosphate. ATP + 1-Phosphatidyl-D-myo-inositol <=> ADP + 1-Phosphatidyl-1D-myo-inositol 4-phosphate (R03361, EC 2.7.1.67). Catalysed by phosphatidylinositol 4-kinase A: PI4KA (102516828); phosphatidylinositol 4-kinase type 2: PI4K2B (102511317), PI4K2A (102518035); phosphatidylinositol 4-kinase B: PI4KB (102517470).
- 1-Phosphatidyl-1D-myo-inositol 4-phosphate => 1-Phosphatidyl-D-myo-inositol 4,5-bisphosphate. ATP + 1-Phosphatidyl-1D-myo-inositol 4-phosphate <=> ADP + 1-Phosphatidyl-D-myo-inositol 4,5-bisphosphate (R03469, EC 2.7.1.68). Catalysed by 1-phosphatidylinositol-4-phosphate 5-kinase: PIP5K1B (102505269), PIP5K1A (102516377), PIP5K1C (102517441).
- 1-Phosphatidyl-D-myo-inositol 4,5-bisphosphate => D-myo-Inositol 1,4,5-trisphosphate + 1,2-Diacyl-sn-glycerol. 1-Phosphatidyl-D-myo-inositol 4,5-bisphosphate + H2O <=> D-myo-Inositol 1,4,5-trisphosphate + 1,2-Diacyl-sn-glycerol (R03435, EC 3.1.4.11). Catalysed by phosphatidylinositol phospholipase C, gamma-1: PLCG1; phosphatidylinositol phospholipase C, delta: PLCD3, PLCD1, PLCD4; phosphatidylinositol phospholipase C, beta: PLCB3, PLCB2, PLCB4, PLCB1; phosphatidylinositol phospholipase C, gamma-2: PLCG2; phosphatidylinositol phospholipase C, epsilon: PLCE1; phosphatidylinositol phospholipase C, zeta: PLCZ1.
- D-myo-Inositol 1,4,5-trisphosphate => 1D-myo-Inositol 1,4-bisphosphate. D-myo-Inositol 1,4,5-trisphosphate + H2O <=> 1D-myo-Inositol 1,4-bisphosphate + Orthophosphate (R03394, EC 3.1.3.56). Catalysed by inositol polyphosphate 5-phosphatase INPP5A: INPP5A (102510594).
- 1D-myo-Inositol 1,4-bisphosphate => myo-Inositol 4-phosphate. 1D-myo-Inositol 1,3,4-trisphosphate + H2O <=> D-myo-Inositol 3,4-bisphosphate + Orthophosphate (R03427, EC 3.1.3.57). Catalysed by inositol polyphosphate 1-phosphatase: INPP1 (102520689).
- myo-Inositol 4-phosphate => myo-Inositol. myo-Inositol 4-phosphate + H2O <=> myo-Inositol + Orthophosphate (R01186, EC 3.1.3.25). Catalysed by myo-inositol-1(or 4)-monophosphatase: IMPA1, IMPA2.
- D-myo-Inositol 1,4,5-trisphosphate => 1D-myo-Inositol 1,3,4,5-tetrakisphosphate. ATP + D-myo-Inositol 1,4,5-trisphosphate <=> ADP + 1D-myo-Inositol 1,3,4,5-tetrakisphosphate (R03433, EC 2.7.1.127). Catalysed by 1D-myo-inositol-triphosphate 3-kinase: ITPKA (102507295), ITPKB (102509517), ITPKC (102511104).
- 1D-myo-Inositol 1,3,4,5-tetrakisphosphate => 1D-myo-Inositol 1,3,4-trisphosphate. 1D-myo-Inositol 1,3,4,5-tetrakisphosphate + H2O <=> 1D-myo-Inositol 1,3,4-trisphosphate + Orthophosphate (R03430, EC 3.1.3.56). Catalysed by inositol polyphosphate 5-phosphatase INPP5A: INPP5A.
- 1D-myo-Inositol 1,3,4-trisphosphate => D-myo-Inositol 3,4-bisphosphate. 1D-myo-Inositol 1,4-bisphosphate + H2O <=> myo-Inositol 4-phosphate + Orthophosphate (R03393, EC 3.1.3.57). Catalysed by inositol polyphosphate 1-phosphatase: INPP1.
- 1D-myo-Inositol 1,3,4-trisphosphate => 1D-myo-Inositol 1,3,4,6-tetrakisphosphate. ATP + 1D-myo-Inositol 1,3,4-trisphosphate <=> ADP + 1D-myo-Inositol 1,3,4,6-tetrakisphosphate (R03429, EC 2.7.1.159). Catalysed by inositol-1,3,4-trisphosphate 5/6-kinase / inositol-tetrakisphosphate 1-kinase: ITPK1 (102508931).
- 1D-myo-Inositol 1,3,4,6-tetrakisphosphate => 1D-myo-Inositol 1,3,4,5,6-pentakisphosphate. ATP + 1D-myo-Inositol 1,3,4,6-tetrakisphosphate <=> ADP + 1D-myo-Inositol 1,3,4,5,6-pentakisphosphate (R03478, EC 2.7.1.140). Catalysed by inositol-polyphosphate multikinase: IPMK (102520396).
- 1D-myo-Inositol 1,3,4,5,6-pentakisphosphate => Phytic acid. Phytic acid + ADP <=> 1D-myo-Inositol 1,3,4,5,6-pentakisphosphate + ATP (R05202, EC 2.7.1.158). Catalysed by inositol-pentakisphosphate 2-kinase: IPPK (102507284).
- Phytic acid => 1-Diphosinositol pentakisphosphate. ATP + Phytic acid <=> ADP + 1-Diphosinositol pentakisphosphate (R05799, EC 2.7.4.24). Catalysed by inositol-hexakisphosphate/diphosphoinositol-pentakisphosphate 1-kinase: PPIP5K2 (102510231), PPIP5K1 (102524244).
- 1-Diphosinositol pentakisphosphate => 1D-myo-Inositol 1,5-bis(diphosphate) 2,3,4,6-tetrakisphosphate. ATP + 1-Diphosinositol pentakisphosphate <=> ADP + 1D-myo-Inositol 1,5-bis(diphosphate) 2,3,4,6-tetrakisphosphate (R10548, EC 2.7.4.21). Catalysed by inositol-hexakisphosphate 5-kinase: IP6K1 (102504438), IP6K3 (102513244), IP6K2 (102513527).
- Phytic acid => 5-PP-InsP5. ATP + Phytic acid <=> ADP + 5-PP-InsP5 (R09087, EC 2.7.4.21). Catalysed by inositol-hexakisphosphate 5-kinase: IP6K1, IP6K3, IP6K2.
- 5-PP-InsP5 => 1D-myo-Inositol 1,5-bis(diphosphate) 2,3,4,6-tetrakisphosphate. ATP + 5-PP-InsP5 <=> ADP + 1D-myo-Inositol 1,5-bis(diphosphate) 2,3,4,6-tetrakisphosphate (R08964, EC 2.7.4.24). Catalysed by inositol-hexakisphosphate/diphosphoinositol-pentakisphosphate 1-kinase: PPIP5K2, PPIP5K1.
- 1D-myo-Inositol 1,3,4-trisphosphate => D-myo-Inositol 1,3-bisphosphate. 1D-myo-Inositol 1,3,4-trisphosphate + H2O <=> D-myo-Inositol 1,3-bisphosphate + Orthophosphate (R10950, EC 3.1.3.66). Catalysed by inositol polyphosphate-4-phosphatase: INPP4A (102523124), INPP4B (102524318).
- D-myo-Inositol 1,3-bisphosphate => Inositol 1-phosphate. D-myo-Inositol 1,3-bisphosphate + H2O <=> Inositol 1-phosphate + Orthophosphate (R03330, EC 3.1.3.64). Catalysed by myotubularin: MTM1 (102512516).
- 1D-myo-Inositol 1,3,4,5-tetrakisphosphate => 1D-myo-Inositol 1,3,4,5,6-pentakisphosphate. ATP + 1D-myo-Inositol 1,3,4,5-tetrakisphosphate <=> ADP + 1D-myo-Inositol 1,3,4,5,6-pentakisphosphate (R10953, EC 2.7.1.151). Catalysed by inositol-polyphosphate multikinase: IPMK.
- D-myo-Inositol 1,4,5-trisphosphate => 1D-myo-Inositol 1,4,5,6-tetrakisphosphate. ATP + D-myo-Inositol 1,4,5-trisphosphate <=> ADP + 1D-myo-Inositol 1,4,5,6-tetrakisphosphate (R05800, EC 2.7.1.151). Catalysed by inositol-polyphosphate multikinase: IPMK.
- 1D-myo-Inositol 1,4,5,6-tetrakisphosphate => 1D-myo-Inositol 1,3,4,5,6-pentakisphosphate. ATP + 1D-myo-Inositol 1,4,5,6-tetrakisphosphate <=> ADP + 1D-myo-Inositol 1,3,4,5,6-pentakisphosphate (R05801, EC 2.7.1.151). Catalysed by inositol-polyphosphate multikinase: IPMK.
- 1-Phosphatidyl-D-myo-inositol 4,5-bisphosphate => 1-Phosphatidyl-1D-myo-inositol 4-phosphate. 1-Phosphatidyl-D-myo-inositol 4,5-bisphosphate + H2O <=> 1-Phosphatidyl-1D-myo-inositol 4-phosphate + Orthophosphate (R04404, EC 3.1.3.36). Catalysed by inositol polyphosphate 5-phosphatase INPP5B/F: INPP5B (102506558), OCRL (102521852); inositol polyphosphate 5-phosphatase INPP5E: INPP5E (102513772); synaptojanin: SYNJ2 (102512179), SYNJ1 (102518942).
- 1-Phosphatidyl-1D-myo-inositol 4-phosphate => 1-Phosphatidyl-1D-myo-inositol 3,4-bisphosphate. ATP + 1-Phosphatidyl-1D-myo-inositol 4-phosphate <=> ADP + 1-Phosphatidyl-1D-myo-inositol 3,4-bisphosphate (R05795, EC 2.7.1.154). Catalysed by phosphatidylinositol-4-phosphate 3-kinase: PIK3C2B (102505793), PIK3C2G (102511853), PIK3C2A (102524329); phosphoinositide-3-kinase regulatory subunit alpha/beta/delta: 102505690, PIK3R2 (102513205), PIK3R1 (102520923).
- 1-Phosphatidyl-1D-myo-inositol 3,4-bisphosphate => 1-Phosphatidyl-1D-myo-inositol 3-phosphate. D-myo-Inositol 3,4-bisphosphate + H2O <=> 1D-myo-Inositol 3-phosphate + Orthophosphate (R04372, EC 3.1.3.66). Catalysed by inositol polyphosphate-4-phosphatase: INPP4A, INPP4B.
- 1-Phosphatidyl-1D-myo-inositol 3-phosphate => 1-Phosphatidyl-D-myo-inositol. 1-Phosphatidyl-1D-myo-inositol 3-phosphate + H2O <=> 1-Phosphatidyl-D-myo-inositol + Orthophosphate (R03363, EC 3.1.3.64, 3.1.3.67). Catalysed by myotubularin: MTM1; phosphatidylinositol-3,4,5-trisphosphate 3-phosphatase and dual-specificity protein phosphatase PTEN: PTEN (102515104).
- 1-Phosphatidyl-D-myo-inositol => 1-Phosphatidyl-1D-myo-inositol 3-phosphate. ATP + 1-Phosphatidyl-D-myo-inositol <=> ADP + 1-Phosphatidyl-1D-myo-inositol 3-phosphate (R03362, EC 2.7.1.137, 2.7.1.154). Catalysed by phosphatidylinositol 3-kinase: PIK3C3 (102503733); phosphatidylinositol-4-phosphate 3-kinase: PIK3C2B, PIK3C2G, PIK3C2A; phosphoinositide-3-kinase regulatory subunit alpha/beta/delta: 102505690, PIK3R2, PIK3R1.
- 1-Phosphatidyl-1D-myo-inositol 3-phosphate => 1-Phosphatidyl-1D-myo-inositol 3,5-bisphosphate. ATP + 1-Phosphatidyl-1D-myo-inositol 3-phosphate <=> ADP + 1-Phosphatidyl-1D-myo-inositol 3,5-bisphosphate (R05802, EC 2.7.1.150). Catalysed by 1-phosphatidylinositol-3-phosphate 5-kinase: PIKFYVE (102506136).
- 1-Phosphatidyl-1D-myo-inositol 3,5-bisphosphate => 1-Phosphatidyl-1D-myo-inositol 5-phosphate. 1-Phosphatidyl-1D-myo-inositol 3,5-bisphosphate + H2O <=> 1-Phosphatidyl-1D-myo-inositol 5-phosphate + Orthophosphate (R10928, EC 3.1.3.95). Catalysed by myotubularin: MTM1; myotubularin-related protein 1/2: MTMR1 (102512989), MTMR2 (102521416); myotubularin-related protein 3/4: MTMR3 (102503973), MTMR4 (102518514); myotubularin-related protein 6/7/8: MTMR6 (102506862), MTMR7 (102522961); myotubularin-related protein 14: MTMR14 (102519969).
- 1-Phosphatidyl-1D-myo-inositol 5-phosphate => 1-Phosphatidyl-D-myo-inositol 4,5-bisphosphate. ATP + 1-Phosphatidyl-1D-myo-inositol 5-phosphate <=> ADP + 1-Phosphatidyl-D-myo-inositol 4,5-bisphosphate (R05803, EC 2.7.1.149). Catalysed by 1-phosphatidylinositol-5-phosphate 4-kinase: PIP4K2B (102504297), PIP4K2C (102519076), PIP4K2A (102520332).
- 1-Phosphatidyl-D-myo-inositol 4,5-bisphosphate => Phosphatidylinositol-3,4,5-trisphosphate. ATP + 1-Phosphatidyl-D-myo-inositol 4,5-bisphosphate <=> ADP + Phosphatidylinositol-3,4,5-trisphosphate (R04545, EC 2.7.1.153). Catalysed by phosphatidylinositol-4,5-bisphosphate 3-kinase catalytic subunit alpha/beta/delta: PIK3CD (102518643), PIK3CB (102519994), PIK3CA (102523502); phosphoinositide-3-kinase regulatory subunit alpha/beta/delta: 102505690, PIK3R2, PIK3R1.
- Phosphatidylinositol-3,4,5-trisphosphate => 1-Phosphatidyl-D-myo-inositol 4,5-bisphosphate. Phosphatidylinositol-3,4,5-trisphosphate + H2O <=> 1-Phosphatidyl-D-myo-inositol 4,5-bisphosphate + Orthophosphate (R04513, EC 3.1.3.67). Catalysed by phosphatidylinositol-3,4,5-trisphosphate 3-phosphatase and dual-specificity protein phosphatase PTEN: PTEN.
- 1-Phosphatidyl-D-myo-inositol 4,5-bisphosphate => 1-Phosphatidyl-1D-myo-inositol 5-phosphate. 1-Phosphatidyl-D-myo-inositol 4,5-bisphosphate + H2O <=> 1-Phosphatidyl-1D-myo-inositol 5-phosphate + Orthophosphate (R08981, EC 3.1.3.78). Catalysed by phosphatidylinositol-4,5-bisphosphate 4-phosphatase: PIP4P2 (102505095), PIP4P1 (102507379).
- Phosphatidylinositol-3,4,5-trisphosphate => 1-Phosphatidyl-1D-myo-inositol 3,4-bisphosphate. Phosphatidylinositol-3,4,5-trisphosphate + H2O <=> 1-Phosphatidyl-1D-myo-inositol 3,4-bisphosphate + Orthophosphate (R09827, EC 3.1.3.36, 3.1.3.86). Catalysed by inositol polyphosphate 5-phosphatase INPP5B/F: INPP5B, OCRL; phosphatidylinositol-3,4,5-trisphosphate 5-phosphatase 1: INPP5D (102506956); phosphatidylinositol-3,4,5-trisphosphate 5-phosphatase 2: INPPL1 (102509164); inositol polyphosphate 5-phosphatase INPP5E: INPP5E; synaptojanin: SYNJ2, SYNJ1.
- 1-Phosphatidyl-1D-myo-inositol 3,4-bisphosphate => 1-Phosphatidyl-1D-myo-inositol 4-phosphate. 1-Phosphatidyl-1D-myo-inositol 3,4-bisphosphate + H2O <=> 1-Phosphatidyl-1D-myo-inositol 4-phosphate + Orthophosphate (R06875, EC 3.1.3.64). Catalysed by myotubularin: MTM1.
- 1-Phosphatidyl-1D-myo-inositol 4-phosphate => 1,2-Diacyl-sn-glycerol + 1D-myo-Inositol 1,4-bisphosphate. 1-Phosphatidyl-1D-myo-inositol 4-phosphate + H2O <=> 1D-myo-Inositol 1,4-bisphosphate + 1,2-Diacyl-sn-glycerol (R10952, EC 3.1.4.11). Catalysed by phosphatidylinositol phospholipase C, gamma-1: PLCG1; phosphatidylinositol phospholipase C, delta: PLCD3, PLCD1, PLCD4; phosphatidylinositol phospholipase C, beta: PLCB3, PLCB2, PLCB4, PLCB1; phosphatidylinositol phospholipase C, gamma-2: PLCG2; phosphatidylinositol phospholipase C, epsilon: PLCE1; phosphatidylinositol phospholipase C, zeta: PLCZ1.
- 1-Phosphatidyl-1D-myo-inositol 4-phosphate => 1-Phosphatidyl-D-myo-inositol. 1-Phosphatidyl-1D-myo-inositol 4-phosphate + H2O <=> 1-Phosphatidyl-D-myo-inositol + Orthophosphate (R11680, EC 3.1.3.-). Catalysed by phosphatidylinositol 4-phosphatase: SACM1L (102510317); phosphatidylinositol 4-phosphatase: INPP5F (102503813).
- 1-Phosphatidyl-D-myo-inositol => 1-Phosphatidyl-1D-myo-inositol 5-phosphate. ATP + 1-Phosphatidyl-D-myo-inositol <=> ADP + 1-Phosphatidyl-1D-myo-inositol 5-phosphate (R10951, EC 2.7.1.150). Catalysed by 1-phosphatidylinositol-3-phosphate 5-kinase: PIKFYVE.

## Other genes on the map
- CALML6 (102509134): LOW QUALITY PROTEIN: calmodulin-like protein 6 [K02183]
- CALM2 (102512134): calmodulin-2 [K02183]
- CALM1 (102512690): calmodulin-1 [K02183]
- CALM3 (102516816): calmodulin-3 [K02183]
- CALML4 (102517946): calmodulin-like protein 4 isoform X1 [K02183]
- 102518712: calmodulin [K02183]
- PRKCA (102507832): protein kinase C alpha type isoform X1 [K02677; EC 2.7.11.13]
- ITPR1 (102521814): inositol 1,4,5-trisphosphate receptor type 1 isoform X1 [K04958]
- ITPR2 (102517295): inositol 1,4,5-trisphosphate receptor type 2 [K04959]
- ITPR3 (102524078): inositol 1,4,5-trisphosphate receptor type 3 isoform X1 [K04960]
- BPNT2 (102505980): Golgi-resident adenosine 3',5'-bisphosphate 3'-phosphatase [K15759; EC 3.1.3.7]
- PRKCB (102511859): protein kinase C beta type isoform X1 [K19662; EC 2.7.11.13]
- PRKCG (102513516): protein kinase C gamma type [K19663; EC 2.7.11.13]
